A KEGG organism pathway
Organism: Candidatus Andeanibacterium colombiense (Prokaryotes > Bacteria > Alphaproteobacteria > Andeanibacterium)
Projected from a reference pathway through KEGG orthologs, so not all of it need apply to this organism.

## Reaction sequence 1
1) L-Glutamate => N-Acetyl-L-glutamate. Acetyl-CoA + L-Glutamate <=> CoA + N-Acetyl-L-glutamate (R00259, EC 2.3.1.1). Catalysed by glutamate N-acetyltransferase / amino-acid N-acetyltransferase: argJ (P0Y56_00760).
2) N-Acetyl-L-glutamate => N-Acetyl-L-glutamate 5-phosphate. ATP + N-Acetyl-L-glutamate <=> ADP + N-Acetyl-L-glutamate 5-phosphate (R02649, EC 2.7.2.8). Catalysed by acetylglutamate kinase: argB (P0Y56_09195).
3) N-Acetyl-L-glutamate 5-phosphate => N-Acetyl-L-glutamate 5-semialdehyde. N-Acetyl-L-glutamate 5-semialdehyde + Orthophosphate + NADP+ <=> N-Acetyl-L-glutamate 5-phosphate + NADPH + H+ (R03443, EC 1.2.1.38). Catalysed by N-acetyl-gamma-glutamyl-phosphate reductase: argC (P0Y56_07110).
4) N-Acetyl-L-glutamate 5-semialdehyde => N-Acetylornithine. N-Acetylornithine + 2-Oxoglutarate <=> N-Acetyl-L-glutamate 5-semialdehyde + L-Glutamate (R02283, EC 2.6.1.11). Catalysed by acetylornithine/N-succinyldiaminopimelate aminotransferase: P0Y56_11400.
5) N-Acetylornithine <=> L-Ornithine. N-Acetylornithine + L-Glutamate <=> L-Ornithine + N-Acetyl-L-glutamate (R02282, EC 2.3.1.35). Catalysed by glutamate N-acetyltransferase / amino-acid N-acetyltransferase: argJ.

## Reaction sequence 2
1) Carbamoyl phosphate + L-Ornithine => L-Citrulline. Carbamoyl phosphate + L-Ornithine <=> Orthophosphate + L-Citrulline (R01398, EC 2.1.3.3). Catalysed by ornithine carbamoyltransferase: argF (P0Y56_11395).
2) L-Citrulline + L-Aspartate => N-(L-Arginino)succinate. ATP + L-Citrulline + L-Aspartate <=> AMP + Diphosphate + N-(L-Arginino)succinate (R01954, EC 6.3.4.5). Catalysed by argininosuccinate synthase: P0Y56_03510.
3) N-(L-Arginino)succinate => L-Arginine + Fumarate. N-(L-Arginino)succinate <=> Fumarate + L-Arginine (R01086, EC 4.3.2.1). Catalysed by argininosuccinate lyase: argH (P0Y56_04585).

## Reaction sequence 3 (genes listed for only part of it)
1) Ammonia => L-Glutamine. ATP + L-Glutamate + Ammonia <=> ADP + Orthophosphate + L-Glutamine (R00253, EC 6.3.1.2). Catalysed by glutamine synthetase: glnA (P0Y56_07120).
2) L-Glutamine => Carbamoyl phosphate. 2 ATP + L-Glutamine + HCO3- + H2O <=> 2 ADP + Orthophosphate + L-Glutamate + Carbamoyl phosphate (R00575, EC 6.3.5.5). Catalysed by carbamoyl-phosphate synthase large subunit: carB (P0Y56_02105); carbamoyl-phosphate synthase small subunit: carA (P0Y56_02115).
3) Carbamoyl phosphate => L-Citrulline. Reaction R01398 (argF), as in step 1 of reaction sequence 2.
4) L-Citrulline => N-(L-Arginino)succinate. Reaction R01954 (P0Y56_03510), as in step 2 of reaction sequence 2.
5) N-(L-Arginino)succinate => L-Arginine. Reaction R01086 (argH), as in step 3 of reaction sequence 2.
6) L-Arginine => CO2 + Ammonia. Reaction R13308. No gene is listed for this step.

## Further reactions
L-Glutamate <=> Ammonia. L-Glutamate + NAD+ + H2O <=> 2-Oxoglutarate + Ammonia + NADH + H+ (R00243, EC 1.4.1.2). Catalysed by glutamate dehydrogenase: P0Y56_09975.
L-Glutamine => Ammonia. L-Glutamine + H2O <=> L-Glutamate + Ammonia (R00256, EC 3.5.1.2, 6.3.5.5). Catalysed by carbamoyl-phosphate synthase large subunit: carB; carbamoyl-phosphate synthase small subunit: carA; phosphoribosylformylglycinamidine synthase subunit PurQ / glutaminase: purQ (P0Y56_16820).
Urea <=> Urea-1-carboxylate. ATP + Urea + HCO3- <=> ADP + Orthophosphate + Urea-1-carboxylate (R00774, EC 6.3.4.6). Catalysed by urea/guanidine carboxylase: uca (P0Y56_16350).
Urea-1-carboxylate => CO2. Urea-1-carboxylate + H2O <=> 2 CO2 + 2 Ammonia (R00005, EC 3.5.1.54). Catalysed by allophanate hydrolase: atzF (P0Y56_16345).
2-Oxoglutarate => L-Glutamate. L-Aspartate + 2-Oxoglutarate <=> Oxaloacetate + L-Glutamate (R00355, EC 2.6.1.1). Catalysed by aspartate aminotransferase: P0Y56_09635.

This pathway is Arginine biosynthesis - Candidatus Andeanibacterium colombiense.
KEGG pathway acob00220
Class: Metabolism > Amino acid metabolism

## Modules complete in this genome
Ornithine biosynthesis, glutamate => ornithine (M00028)
Arginine biosynthesis, ornithine => arginine (M00844)
